RNA biosynthesis > transcriptional regulation > B3  transcription factor superfamily > transcription factor (REM)
Beta vulgaris, MapMan bin assignment (PLAZA 5.0)

Identifier: 15.5.5.2
Parent bin: RNA biosynthesis > transcriptional regulation > B3  transcription factor superfamily

Genes assigned to this bin (17):
EL10Ac4g08958, EL10Ac4g09374, EL10Ac5g11929, EL10Ac2g02424, EL10Ac4g09636, EL10Ac1g01718, EL10Ac6g14741, EL10Ac7g17567, EL10Ac6g15760, EL10Ac9g21833, EL10Ac4g08957, EL10Ac9g21795, EL10Ac9g21796, EL10Ac1g01749, EL10Ac4g08916, EL10Ac8g18594, EL10Ac6g15759
